Clusters of the STRING functional association network
Organism: Lupinus angustifolius

ATPase family AAA domain-containing protein 3, N-terminal, and Nervous system development: TanjilG_24104, TanjilG_16380, TanjilG_20870, TanjilG_17445, TanjilG_23364
Mixed, incl. (1->3)-beta-D-glucan metabolic process, and SPXM, SPX domain: TanjilG_23712, TanjilG_09377, TanjilG_11015, TanjilG_06548, TanjilG_10250, TanjilG_25224, TanjilG_20432, TanjilG_18720, TanjilG_31017, TanjilG_06380, TanjilG_23282, TanjilG_20266, TanjilG_13088, TanjilG_30923, TanjilG_11447, TanjilG_14234, TanjilG_08449, TanjilG_20869, TanjilG_26716, TanjilG_26725, TanjilG_08190, TanjilG_14313, TanjilG_25735, TanjilG_30807, TanjilG_10281, TanjilG_13739, TanjilG_30808, TanjilG_06361, TanjilG_02242, TanjilG_00907, TanjilG_07487, TanjilG_09878, TanjilG_12299, TanjilG_12374, TanjilG_28927, TanjilG_12471, TanjilG_05823, TanjilG_10482, TanjilG_15027, TanjilG_20170, TanjilG_03043, TanjilG_03356, TanjilG_32055, TanjilG_28007, TanjilG_28008, TanjilG_04683, TanjilG_04702, TanjilG_24733, TanjilG_24732, TanjilG_04459, TanjilG_19083, TanjilG_31444
Mixed, incl. Glycosyl transferase, family 48, and Transcription factor, GATA, plant: TanjilG_23712, TanjilG_06548, TanjilG_10250, TanjilG_20432, TanjilG_31017, TanjilG_13088, TanjilG_30923, TanjilG_11447, TanjilG_08449, TanjilG_20869, TanjilG_26716, TanjilG_26725, TanjilG_08190, TanjilG_14313, TanjilG_25735, TanjilG_10281, TanjilG_13739, TanjilG_30808, TanjilG_02242, TanjilG_00907, TanjilG_07487, TanjilG_12299, TanjilG_12374, TanjilG_28927, TanjilG_05823, TanjilG_03043, TanjilG_32055, TanjilG_04683, TanjilG_24733, TanjilG_24732, TanjilG_19083
Glycosyl transferase, family 48, and Transcription factor, GATA, plant: TanjilG_23712, TanjilG_06548, TanjilG_10250, TanjilG_20432, TanjilG_13088, TanjilG_30923, TanjilG_11447, TanjilG_08449, TanjilG_20869, TanjilG_26716, TanjilG_26725, TanjilG_14313, TanjilG_25735, TanjilG_10281, TanjilG_13739, TanjilG_30808, TanjilG_02242, TanjilG_07487, TanjilG_28927, TanjilG_05823, TanjilG_03043, TanjilG_32055, TanjilG_04683, TanjilG_24733, TanjilG_24732, TanjilG_19083
Glycosyl transferase, family 48, and Pectinacetylesterase: TanjilG_23712, TanjilG_06548, TanjilG_10250, TanjilG_20432, TanjilG_13088, TanjilG_30923, TanjilG_08449, TanjilG_20869, TanjilG_26725, TanjilG_14313, TanjilG_25735, TanjilG_30808, TanjilG_02242, TanjilG_07487, TanjilG_28927, TanjilG_05823, TanjilG_03043, TanjilG_04683, TanjilG_24733, TanjilG_24732, TanjilG_19083
Glycosyl transferase, family 48: TanjilG_23712, TanjilG_06548, TanjilG_10250, TanjilG_20432, TanjilG_13088, TanjilG_08449, TanjilG_26725, TanjilG_14313, TanjilG_25735, TanjilG_30808, TanjilG_02242, TanjilG_28927, TanjilG_03043, TanjilG_04683, TanjilG_24733, TanjilG_24732
Glycosyl transferase, family 48: TanjilG_23712, TanjilG_06548, TanjilG_20432, TanjilG_13088, TanjilG_26725, TanjilG_14313, TanjilG_30808, TanjilG_02242, TanjilG_28927, TanjilG_03043
Glycosyl transferase, family 48: TanjilG_23712, TanjilG_13088, TanjilG_30808, TanjilG_02242, TanjilG_28927
Mixed, incl. SPXM, SPX domain, and Protein ENHANCED DISEASE RESISTANCE 2-like: TanjilG_09377, TanjilG_11015, TanjilG_25224, TanjilG_18720, TanjilG_06380, TanjilG_23282, TanjilG_20266, TanjilG_14234, TanjilG_30807, TanjilG_06361, TanjilG_09878, TanjilG_12471, TanjilG_10482, TanjilG_15027, TanjilG_20170, TanjilG_03356, TanjilG_28007, TanjilG_28008, TanjilG_04702, TanjilG_04459, TanjilG_31444
Mixed, incl. SPXM, SPX domain, and AKT phosphorylates targets in the cytosol: TanjilG_11015, TanjilG_25224, TanjilG_18720, TanjilG_06380, TanjilG_23282, TanjilG_14234, TanjilG_30807, TanjilG_09878, TanjilG_20170, TanjilG_28007, TanjilG_04702
Mixed, incl. SPXM, SPX domain, and AKT phosphorylates targets in the cytosol: TanjilG_11015, TanjilG_23282, TanjilG_30807, TanjilG_28007, TanjilG_04702
Protein ENHANCED DISEASE RESISTANCE 2-like, and SPXM, SPX domain: TanjilG_20266, TanjilG_12471, TanjilG_15027, TanjilG_03356, TanjilG_04459, TanjilG_31444
Mixed, incl. Importin repeat 6, and Exportin 1-like protein: TanjilG_15262, TanjilG_15261, TanjilG_00005, TanjilG_10329, TanjilG_21286
Mixed, incl. SANT domain, and Myb family transcription factor HRS1-like: TanjilG_24859, TanjilG_08902, TanjilG_14214, TanjilG_14635, TanjilG_15233, TanjilG_13777, TanjilG_07897, TanjilG_31823, TanjilG_16587, TanjilG_21021, TanjilG_07791, TanjilG_07192, TanjilG_14328, TanjilG_16417, TanjilG_23035, TanjilG_29099, TanjilG_29381, TanjilG_15140, TanjilG_15728, TanjilG_19820, TanjilG_19289, TanjilG_06324, TanjilG_20190, TanjilG_24538, TanjilG_02124, TanjilG_08936, TanjilG_00256, TanjilG_02258, TanjilG_05616, TanjilG_09718, TanjilG_09790, TanjilG_17387, TanjilG_17391, TanjilG_17390, TanjilG_17395, TanjilG_19426, TanjilG_30042, TanjilG_00648, TanjilG_00799, TanjilG_08650, TanjilG_23419, TanjilG_15011, TanjilG_05227, TanjilG_15010, TanjilG_20157, TanjilG_05966, TanjilG_01237, TanjilG_28106, TanjilG_04727, TanjilG_02854, TanjilG_24620, TanjilG_21347, TanjilG_30629, TanjilG_18890, TanjilG_19075, TanjilG_22454, TanjilG_29057, TanjilG_31509, TanjilG_20374
Mixed, incl. SANT domain, and E3 Ubiquitin ligase: TanjilG_24859, TanjilG_08902, TanjilG_14214, TanjilG_14635, TanjilG_15233, TanjilG_13777, TanjilG_07897, TanjilG_31823, TanjilG_16587, TanjilG_21021, TanjilG_07192, TanjilG_14328, TanjilG_16417, TanjilG_23035, TanjilG_29381, TanjilG_15728, TanjilG_19820, TanjilG_19289, TanjilG_06324, TanjilG_20190, TanjilG_02124, TanjilG_08936, TanjilG_00256, TanjilG_02258, TanjilG_05616, TanjilG_09790, TanjilG_17387, TanjilG_17391, TanjilG_17390, TanjilG_17395, TanjilG_30042, TanjilG_00648, TanjilG_00799, TanjilG_23419, TanjilG_15011, TanjilG_05227, TanjilG_15010, TanjilG_20157, TanjilG_05966, TanjilG_01237, TanjilG_28106, TanjilG_04727, TanjilG_02854, TanjilG_24620, TanjilG_21347, TanjilG_30629, TanjilG_18890, TanjilG_19075, TanjilG_22454, TanjilG_29057, TanjilG_20374
Mixed, incl. SANT domain, and E3 Ubiquitin ligase: TanjilG_24859, TanjilG_08902, TanjilG_14214, TanjilG_15233, TanjilG_13777, TanjilG_07897, TanjilG_16587, TanjilG_21021, TanjilG_14328, TanjilG_16417, TanjilG_29381, TanjilG_15728, TanjilG_19820, TanjilG_19289, TanjilG_20190, TanjilG_02124, TanjilG_08936, TanjilG_00256, TanjilG_05616, TanjilG_09790, TanjilG_17387, TanjilG_17391, TanjilG_17390, TanjilG_17395, TanjilG_00799, TanjilG_23419, TanjilG_15011, TanjilG_15010, TanjilG_20157, TanjilG_01237, TanjilG_28106, TanjilG_24620, TanjilG_30629, TanjilG_19075, TanjilG_29057
Mixed, incl. Transcription factor DIVARICATA-like, and E3 Ubiquitin ligase: TanjilG_24859, TanjilG_08902, TanjilG_15233, TanjilG_07897, TanjilG_14328, TanjilG_16417, TanjilG_15728, TanjilG_19820, TanjilG_19289, TanjilG_20190, TanjilG_02124, TanjilG_08936, TanjilG_00256, TanjilG_05616, TanjilG_09790, TanjilG_17387, TanjilG_17391, TanjilG_17390, TanjilG_17395, TanjilG_00799, TanjilG_23419, TanjilG_15011, TanjilG_15010, TanjilG_20157, TanjilG_01237, TanjilG_28106, TanjilG_24620, TanjilG_30629, TanjilG_19075, TanjilG_29057
Mixed, incl. SANT domain, and E3 Ubiquitin ligase: TanjilG_15233, TanjilG_07897, TanjilG_16417, TanjilG_20190, TanjilG_02124, TanjilG_08936, TanjilG_00256, TanjilG_05616, TanjilG_09790, TanjilG_17387, TanjilG_17390, TanjilG_00799, TanjilG_23419, TanjilG_15011, TanjilG_15010, TanjilG_20157, TanjilG_28106, TanjilG_24620, TanjilG_30629, TanjilG_19075, TanjilG_29057
Mixed, incl. E3 Ubiquitin ligase, and Interferon-related developmental regulator: TanjilG_07897, TanjilG_16417, TanjilG_20190, TanjilG_02124, TanjilG_08936, TanjilG_00256, TanjilG_09790, TanjilG_17387, TanjilG_17390, TanjilG_00799, TanjilG_20157, TanjilG_28106, TanjilG_24620, TanjilG_30629, TanjilG_19075, TanjilG_29057
Mixed, incl. E3 Ubiquitin ligase, and Interferon-related developmental regulator: TanjilG_07897, TanjilG_20190, TanjilG_02124, TanjilG_08936, TanjilG_00256, TanjilG_09790, TanjilG_00799, TanjilG_24620, TanjilG_30629, TanjilG_19075
Mixed, incl. Arrestin-like, C-terminal, and SWAP/Surp: TanjilG_07897, TanjilG_02124, TanjilG_00256, TanjilG_00799, TanjilG_19075
Transcription factor DIVARICATA-like, and Transcription factor LUX/BOA-like: TanjilG_24859, TanjilG_08902, TanjilG_15728, TanjilG_19289, TanjilG_17391, TanjilG_17395, TanjilG_01237
Mixed, incl. Response to mannitol, and Specification of plant organ identity: TanjilG_14214, TanjilG_13777, TanjilG_16587, TanjilG_21021, TanjilG_29381
Mixed, incl. Transcription factor DIVARICATA-like, and Single myb histone 1-6: TanjilG_14635, TanjilG_31823, TanjilG_07192, TanjilG_23035, TanjilG_06324, TanjilG_30042, TanjilG_00648, TanjilG_05227, TanjilG_05966, TanjilG_04727, TanjilG_02854, TanjilG_21347, TanjilG_18890, TanjilG_20374
Transcription factor DIVARICATA-like, and MYB-CC type transfactor, LHEQLE motif: TanjilG_31823, TanjilG_07192, TanjilG_00648, TanjilG_02854, TanjilG_21347, TanjilG_18890
Mixed, incl. Single myb histone 1-6, and Cinnamic acid metabolic process: TanjilG_14635, TanjilG_06324, TanjilG_30042, TanjilG_05227, TanjilG_05966, TanjilG_20374
Mixed, incl. Protein desumoylation, and Nuclear localization sequence binding: TanjilG_12777, TanjilG_29102, TanjilG_24226, TanjilG_25671, TanjilG_25164, TanjilG_14865, TanjilG_28453, TanjilG_16493, TanjilG_17913, TanjilG_17808, TanjilG_06787, TanjilG_02231, TanjilG_05607, TanjilG_21600, TanjilG_27020, TanjilG_12612, TanjilG_32336, TanjilG_26357, TanjilG_10433, TanjilG_29582, TanjilG_05984, TanjilG_21287, TanjilG_21271, TanjilG_21285, TanjilG_29033
Mixed, incl. Myb family transcription factor HRS1-like, and Protein NLP: TanjilG_07791, TanjilG_15140, TanjilG_24538, TanjilG_09718, TanjilG_08650, TanjilG_31509
Mixed, incl. MYB-like transcription factor EOBI/EOBII-like, plant, and Type I phosphodiesterase / nucleotide pyrophosphatase: TanjilG_11309, TanjilG_05559, TanjilG_06999, TanjilG_31850, TanjilG_05673, TanjilG_27583, TanjilG_29681, TanjilG_30264, TanjilG_02671, TanjilG_03285, TanjilG_15478, TanjilG_04262
Mixed, incl. Type I phosphodiesterase / nucleotide pyrophosphatase, and Myb family transcription factor MPH1/MOF1: TanjilG_11309, TanjilG_31850, TanjilG_05673, TanjilG_29681, TanjilG_02671
Heat shock transcription factor family, and Zinc finger: TanjilG_05559, TanjilG_06999, TanjilG_27583, TanjilG_30264, TanjilG_04262
N-terminal protein amino acid acetylation, and GNAT domain: TanjilG_24099, TanjilG_09582, TanjilG_14360, TanjilG_14622, TanjilG_06542, TanjilG_06421, TanjilG_14306, TanjilG_31981, TanjilG_16312, TanjilG_18180, TanjilG_20863, TanjilG_27285, TanjilG_26518, TanjilG_25586, TanjilG_27043, TanjilG_26060, TanjilG_17449, TanjilG_30113, TanjilG_23362, TanjilG_04597, TanjilG_04364, TanjilG_19168, TanjilG_01747, TanjilG_22637, TanjilG_13346, TanjilG_09478
N-terminal protein amino acid acetylation, and Peptidyl-lysine acetyltransferase activity: TanjilG_24099, TanjilG_14360, TanjilG_14622, TanjilG_06542, TanjilG_06421, TanjilG_14306, TanjilG_16312, TanjilG_18180, TanjilG_27285, TanjilG_26518, TanjilG_27043, TanjilG_17449, TanjilG_30113, TanjilG_23362, TanjilG_04597, TanjilG_04364, TanjilG_19168, TanjilG_01747, TanjilG_22637, TanjilG_13346
NatA complex, and Negative regulation of apoptotic process: TanjilG_14360, TanjilG_14622, TanjilG_14306, TanjilG_27285, TanjilG_27043, TanjilG_30113, TanjilG_19168, TanjilG_01747
Protein desumoylation, and NLS-bearing protein import into nucleus: TanjilG_12777, TanjilG_29102, TanjilG_25671, TanjilG_25164, TanjilG_14865, TanjilG_28453, TanjilG_16493, TanjilG_17913, TanjilG_06787, TanjilG_02231, TanjilG_05607, TanjilG_21600, TanjilG_27020, TanjilG_12612, TanjilG_32336, TanjilG_26357, TanjilG_10433, TanjilG_29582, TanjilG_05984, TanjilG_29033
Protein desumoylation, and Importin subunit alpha: TanjilG_12777, TanjilG_14865, TanjilG_28453, TanjilG_16493, TanjilG_17913, TanjilG_06787, TanjilG_05607, TanjilG_21600, TanjilG_27020, TanjilG_12612, TanjilG_10433, TanjilG_29033
NatC complex, and DCC1-like thiol-disulfide oxidoreductase family: TanjilG_06542, TanjilG_26518, TanjilG_04597, TanjilG_04364, TanjilG_13346
Ulp1 protease family, C-terminal catalytic domain, and Importin subunit alpha: TanjilG_28453, TanjilG_06787, TanjilG_05607, TanjilG_21600, TanjilG_27020, TanjilG_29033
Glucosamine 6-phosphate N-acetyltransferase, and N-acetyltransferase activity: TanjilG_09582, TanjilG_31981, TanjilG_20863, TanjilG_25586, TanjilG_26060, TanjilG_09478
Mixed, incl. MEI2-like, RNA recognition motif 1, and Glycosyl hydrolase family 14: TanjilG_20249, TanjilG_12193, TanjilG_00309, TanjilG_16231, TanjilG_23205, TanjilG_11566, TanjilG_27407, TanjilG_16533, TanjilG_21778, TanjilG_00555, TanjilG_26721, TanjilG_19291, TanjilG_20322, TanjilG_08899, TanjilG_20805, TanjilG_05478, TanjilG_07028, TanjilG_16625, TanjilG_07379, TanjilG_00771, TanjilG_28862, TanjilG_09299, TanjilG_04361, TanjilG_19033
